Biosynthesis of various plant secondary metabolites - Sulfurihydrogenibium azorense
KEGG pathway saf00999
Organism: Sulfurihydrogenibium azorense (Prokaryotes > Bacteria > Aquificota > Sulfurihydrogenibium)
Genes are placed on KEGG's reference pathway by orthology. The organism may not use every step.
Class: Metabolism > Biosynthesis of other secondary metabolites

[Reactions]
L-Methionine => S-Adenosyl-L-methionine. Orthophosphate + Diphosphate + S-Adenosyl-L-methionine <=> ATP + L-Methionine + H2O (R00177, EC 2.5.1.6). Catalysed by S-adenosylmethionine synthetase: SULAZ_1612, metK (SULAZ_0897).
3-Dehydroshikimate => 3,5-Dehydroshikimate. 3-Dehydroshikimate + NADP+ <=> 3,5-Dehydroshikimate + NADPH + H+ (R12885, EC 1.1.1.25). Catalysed by shikimate dehydrogenase: aroE (SULAZ_1462).
